Fatty acids biosynthesis in Candidatus Walczuchella monophlebidarum

Genome GCF_000709555.1 (Bacteroidota); 1 of 15 orthologous groups present.

- AcpP, Acyl carrier protein (COG0236): FNIIJ_RS01450 (WP_038436278.1, 80 aa)
Not found in this genome: AccA (COG0825), AccB (COG0511), AccC (COG0439), AccD (COG0777), FabD (COG0331), FabH (COG0332), FabG (COG1028), FabA (COG0764), FabI (COG0623), FabB (COG0304), PaaJ (COG0183), FadB (COG1250), CaiD (COG1024), CaiA (COG1960)
